Pathway: Protein export - Nocardia wallacei
KEGG pathway nwl03060
Organism: Nocardia wallacei (Prokaryotes > Bacteria > Actinomycetota > Nocardia)
The steps and any description are KEGG's general ones. This genome's genes are matched to them by orthology.
Class: Genetic Information Processing > Folding, sorting and degradation

## Genes
  secY_1 (NWFMUON74_08890): protein translocase subunit SecY [K03076]
  secY_2 (NWFMUON74_24560): protein translocase subunit SecY [K03076]
  secE (NWFMUON74_65150): protein translocase subunit SecE [K03073]
  NWFMUON74_41620: putative protein-export membrane protein SecG [K03075]
  secD (NWFMUON74_29420): protein translocase subunit SecD [K03072]
  secF (NWFMUON74_29430): protein-export membrane protein SecF [K03074]
  NWFMUON74_29410: hypothetical protein [K03210]
  NWFMUON74_58740: hypothetical protein [K03217]
  yidC (NWFMUON74_71580): membrane protein insertase YidC [K03217]
  secA1 (NWFMUON74_13700): protein translocase subunit SecA 1 [K03070; EC 7.4.2.8]
  ffh (NWFMUON74_21570): signal recognition particle protein [K03106; EC 3.6.5.4]
  NWFMUON74_21520: hypothetical protein [K03110]
  NWFMUON74_48550: putative arsenite-transporting ATPase [K01551; EC 7.3.2.7, 7.3.-.-]
  tatA (NWFMUON74_32240): Sec-independent protein translocase protein TatA [K03116]
  tatB (NWFMUON74_12280): sec-independent protein translocase protein TatB [K03117]
  tatC (NWFMUON74_32250): Sec-independent protein translocase protein TatC [K03118]
  lepB_1 (NWFMUON74_21670): signal peptidase I [K03100; EC 3.4.21.89]
  lepB_2 (NWFMUON74_56750): signal peptidase I [K03100; EC 3.4.21.89]
  NWFMUON74_47890: hypothetical protein [K03101; EC 3.4.23.36]
